# Oxidative phosphorylation - Bartonella apis
KEGG pathway bapi00190
Organism: Bartonella apis (Prokaryotes > Bacteria > Alphaproteobacteria > Bartonella)
Derived from the reference map by orthology, which does not show that the pathway is active here.
Class: Metabolism > Energy metabolism

## Reactions
* Succinate + Quinone => Fumarate + Hydroquinone. Quinone + Succinate <=> Hydroquinone + Fumarate (R02164, EC 1.3.5.1). Catalysed by succinate dehydrogenase flavoprotein subunit: BBC0122_023480; succinate dehydrogenase iron-sulfur subunit: BBC0122_023470; succinate dehydrogenase cytochrome b subunit: BBC0122_023500; succinate dehydrogenase membrane anchor subunit: BBC0122_023490.
* Ubiquinone + NADH + H+ => Ubiquinol + NAD+. Ubiquinone + NADH + H+ + 4 H+ <=> Ubiquinol + NAD+ + 4 H+ (R11945, EC 7.1.1.2). Catalysed by NADH-quinone oxidoreductase subunit A: BBC0122_011380; NADH-quinone oxidoreductase subunit B: BBC0122_011390; NADH-quinone oxidoreductase subunit C: BBC0122_011400; NADH-quinone oxidoreductase subunit D: BBC0122_011410; NADH-quinone oxidoreductase subunit E: BBC0122_011420; NADH-quinone oxidoreductase subunit F: BBC0122_011430; NADH-quinone oxidoreductase subunit G: BBC0122_011440; NADH-quinone oxidoreductase subunit H: BBC0122_011450; NADH-quinone oxidoreductase subunit I: BBC0122_011460; NADH-quinone oxidoreductase subunit J: BBC0122_011470; NADH-quinone oxidoreductase subunit K: BBC0122_011480; NADH-quinone oxidoreductase subunit L: BBC0122_011490; NADH-quinone oxidoreductase subunit M: BBC0122_011500; NADH-quinone oxidoreductase subunit N: BBC0122_011510.

## Other genes on the map
* BBC0122_016550: ubiquinol-cytochrome c reductase iron-sulfur subunit [K00411; EC 7.1.1.8]
* BBC0122_016540: ubiquinol-cytochrome c reductase cytochrome b subunit [K00412]
* BBC0122_016530: ubiquinol-cytochrome c reductase cytochrome c1 subunit [K00413]
* BBC0122_007160: protoheme IX farnesyltransferase [K02257; EC 2.5.1.141]
* BBC0122_007170: protoheme IX farnesyltransferase [K02257; EC 2.5.1.141]
* BBC0122_002790: cytochrome bo3 quinol oxidase subunit 4 [K02300]
* BBC0122_007150: cytochrome c oxidase subunit 1 [K02274; EC 7.1.1.9]
* BBC0122_010270: cytochrome c oxidase assembly protein subunit 15 [K02259; EC 1.17.99.9]
* BBC0122_002780: cytochrome bo3 quinol oxidase subunit 3 [K02299]
* BBC0122_002770: cytochrome bo3 quinol oxidase subunit 1 apoprotein [K02298; EC 7.1.1.3]
* BBC0122_002760: cytochrome bo3 quinol oxidase subunit 2 [K02297; EC 7.1.1.3]
* BBC0122_020330: cytochrome d ubiquinol oxidase subunit I [K00425; EC 7.1.1.7]
* BBC0122_020340: cytochrome bd-I ubiquinol oxidase subunit 2 apoprotein [K00426; EC 7.1.1.7]
* BBC0122_020350: cyd operon protein YbgT [K00424; EC 7.1.1.7]
* BBC0122_003160: cytochrome c [K08738]
* BBC0122_010510: cytochrome c [K08738]
* BBC0122_023160: ATP synthase F1 subcomplex alpha subunit [K02111; EC 7.1.2.2, 7.2.2.1]
* BBC0122_023140: F-type H+-transporting ATPase subunit beta [K02112; EC 7.1.2.2, 7.2.2.1]
* BBC0122_023150: ATP synthase F1 subcomplex gamma subunit [K02115]
* BBC0122_023170: ATP synthase F1 subcomplex delta subunit [K02113]
* BBC0122_023130: ATP synthase F1 subcomplex epsilon subunit [K02114]
* BBC0122_006630: ATP synthase F0 subcomplex A subunit [K02108]
* BBC0122_006650: F-type H+-transporting ATPase subunit b [K02109]
* BBC0122_006660: F-type H+-transporting ATPase subunit b [K02109]
* BBC0122_006640: ATP synthase F0 subcomplex C subunit [K02110]
* BBC0122_005800: inorganic pyrophosphatase [K01507; EC 3.6.1.1]
* BBC0122_011910: polyphosphate kinase [K00937; EC 2.7.4.1]
* BBC0122_001630: polyphosphate kinase 2, PA0141 family [K22468; EC 2.7.4.34]

## Modules complete in this genome
* Cytochrome bd ubiquinol oxidase (M00153)
* NADH:quinone oxidoreductase, prokaryotes (M00144)
* Succinate dehydrogenase, prokaryotes (M00149)
* Cytochrome bc1 complex respiratory unit (M00151)
* Cytochrome o ubiquinol oxidase (M00417)
* F-type ATPase, prokaryotes and chloroplasts (M00157)
